5-methoxycarbonylmethyl-2-thiouridine-tRNA biosynthesis in Ancylostoma duodenale

Class: tRNA modification. Proteins placed by automatic annotation (unreviewed entries).

Other members. Genes: ANCDUO_27402 (A0A0C2BZ01), ANCDUO_20975 (A0A0C2CGQ0), ANCDUO_10668 (A0A0C2CQR1), ANCDUO_08121 (A0A0C2CX78), ANCDUO_26666 (A0A0C2FE72), ANCDUO_22276 (A0A0C2FGC8), ANCDUO_21389 (A0A0C2FUG1), ANCDUO_20695 (A0A0C2FWC1), ANCDUO_12652 (A0A0C2G830), ANCDUO_11491 (A0A0C2GBD2), ANCDUO_12651 (A0A0C2GE06), ANCDUO_10136 (A0A0C2GL22), ANCDUO_08416 (A0A0C2GW28)
